# Varicose Ulcer

Organism: Mus musculus
Source: Rat Genome Database disease ontology annotations
Evidence codes: ISO sequence orthology

Skin breakdown or ulceration in the drainage area of a VARICOSE VEIN, usually in the leg.

Genes annotated directly (5):
- Esr2 (estrogen receptor 2 (beta)): ISO PMID:16153823; ISO PMID:18070128
- Hfe (homeostatic iron regulator): onset, ISO PMID:16678024 | susceptibility, ISO PMID:16102632
- Lepr (leptin receptor): ISO PMID:22773832
- Mbl2 (mannose-binding lectin (protein C) 2): ISO PMID:19997692
- Mir21a (microRNA 21a): ISO PMID:22773832

Shown not to apply (1):
- Esr1 (estrogen receptor 1 (alpha)): no association, ISO PMID:16153823

Identifier: DOID:9004272
Synonyms: Stasis Ulcer; Stasis Ulcers; Varicose Ulcers; Venous Hypertension Ulcer; Venous Hypertension Ulcers; Venous Stasis Ulcer
Parent terms: is a varicose veins; is a Leg Ulcer
